Organism: Epilithonimonas bovis DSM 19482. Proteins placed by automatic annotation (unreviewed entries).

Sub-pathway: UMP from uridine
Step 1 of 1: uridine/cytidine kinase (EC 2.7.1.48). Genes: SAMN05660493_02591 (A0A1U7Q0C4)
  cytidine + ATP = CMP + ADP + H(+) [RHEA:24674]
  uridine + ATP = UMP + ADP + H(+) [RHEA:16825]

Pathway: UMP biosynthesis via salvage pathway (pyrimidine metabolism) in Epilithonimonas bovis DSM 19482.
